Organism: Trichormus variabilis ATCC 29413. Proteins placed by automatic annotation (unreviewed entries).

Member: apolipoprotein N-acyltransferase (EC 2.3.1.269). Genes: lnt (Ava_4463, Q3M4M5)
  N-terminal S-1,2-diacyl-sn-glyceryl-L-cysteinyl-[lipoprotein] + a glycerophospholipid = N-acyl-S-1,2-diacyl-sn-glyceryl-L-cysteinyl-[lipoprotein] + a 2-acyl-sn-glycero-3-phospholipid + H(+) [RHEA:48228]

Pathway: lipoprotein biosynthesis (N-acyl transfer) (protein modification) in Trichormus variabilis ATCC 29413.
